A KEGG organism pathway
Organism: Marinibacterium sp. SX1 (Prokaryotes > Bacteria > Alphaproteobacteria > Marinibacterium)
Derived from the reference map by orthology, which does not show that the pathway is active here.
Only part of this genome's gene assignments is listed here.

[Reactions]
[Dihydrolipoyllysine-residue succinyltransferase] S-glutaryldihydrolipoyllysine => Glutaryl-CoA. Glutaryl-CoA + Enzyme N6-(dihydrolipoyl)lysine <=> CoA + [Dihydrolipoyllysine-residue succinyltransferase] S-glutaryldihydrolipoyllysine (R02571, EC 2.3.1.61). Catalysed by 2-oxoglutarate dehydrogenase E2 component (dihydrolipoamide succinyltransferase): odhB (ACK3BB_20310).
Enzyme N6-(dihydrolipoyl)lysine => Enzyme N6-(lipoyl)lysine. Enzyme N6-(dihydrolipoyl)lysine + NAD+ <=> Enzyme N6-(lipoyl)lysine + NADH + H+ (R07618, EC 1.8.1.4). Catalysed by dihydrolipoyl dehydrogenase: lpdA (ACK3BB_15415), lpdA (ACK3BB_20320).

Name of this pathway: Lysine degradation - Marinibacterium sp. SX1
KEGG pathway masx00310
Class: Metabolism > Amino acid metabolism
